MapMan bin: RNA > regulation of transcription > Orphan family
Species: Eucalyptus grandis
Database: MapMan bin assignment (MapMan 3, Phytozome 201)
Identifier: 27.3.34
Parent bin: RNA > regulation of transcription

Genes assigned to this bin (13):
- EUGRSUZ_B02166
- EUGRSUZ_B02167
- EUGRSUZ_C02019
- EUGRSUZ_E03165
- LOC104416320 (two-component response regulator 24)
- LOC104416321 (two-component response regulator 24)
- LOC104435273 (two-component response regulator 24)
- LOC104437335 (protein CHLOROPLAST IMPORT APPARATUS 2)
- LOC104444978 (D-aminoacyl-tRNA deacylase)
- LOC104449860 (MAR-binding filament-like protein 1-1)
- LOC104456431 (DNA-binding protein RHL1)
- LOC120286891 (two-component response regulator 24-like)
- XM_030644009.1
